Organism: Magnetofaba australis IT-1. Proteins placed by automatic annotation (unreviewed entries).

Sub-pathway: L-threonine from L-aspartate
Step 1 of 5: aspartate kinase (EC 2.7.2.4). Genes: MAIT1_03093 (A0A1Y2K5L4)
  L-aspartate + ATP = 4-phospho-L-aspartate + ADP [RHEA:23776]
Step 2 of 5: aspartate-semialdehyde dehydrogenase (EC 1.2.1.11). Genes: asd (MAIT1_03248, A0A1Y2K6D1)
  L-aspartate 4-semialdehyde + phosphate + NADP(+) = 4-phospho-L-aspartate + NADPH + H(+) [RHEA:24284]
Step 4 of 5: homoserine kinase (EC 2.7.1.39). Genes: thrB (MAIT1_02565, A0A1Y2K387)
  L-homoserine + ATP = O-phospho-L-homoserine + ADP + H(+) [RHEA:13985]
Step 5 of 5: threonine synthase (EC 4.2.3.1). Genes: MAIT1_01682 (A0A1Y2K3C8)
  O-phospho-L-homoserine + H2O = L-threonine + phosphate [RHEA:10840]

Not placed at a step:
Other members. Genes: MAIT1_02921 (A0A1Y2K823)

Pathway: L-threonine biosynthesis (amino-acid biosynthesis) in Magnetofaba australis IT-1.
